vitamin E biosynthesis (tocotrienols) in Globisporangium ultimum
Subsystem of 16bestgem Pythium ultimum, a genome-scale metabolic model of Globisporangium ultimum. It holds 3 reactions and 1 gene.

- S-adenosyl-L-methionine + 2-methyl-6-geranylgeranyl-1,4-benzoquinol → S-adenosyl-L-homocysteine + 2,3-dimethyl-6-geranylgeranyl-1,4-benzoquinol + H+ in the cytosol. S-adenosyl-L-methionine:6-geranylgeranyl-2-methylbenzene-1,4-diol C3-methyltransferase, encoded by PYU1_T001116.
- S-adenosyl-L-methionine + γ-tocotrienol → S-adenosyl-L-homocysteine + α-tocotrienol + H+ in the cytosol. S-adenosyl-L-methionine:gamma-tocotrienol 5-O-methyltransferase, encoded by PYU1_T001116.
- S-adenosyl-L-methionine + δ-tocotrienol → S-adenosyl-L-homocysteine + β-tocotrienol + H+ in the cytosol. S-adenosyl-L-methionine:delta-tocotrienol 5-O-methyltransferase, encoded by PYU1_T001116.